DUMP biosynthesis in Brugia malayi

Class: Pyrimidine metabolism. Proteins placed by automatic annotation (unreviewed entries).

Sub-pathway: dUMP from dCTP (dUTP route)
Step 2 of 2: dUTP diphosphatase (EC 3.6.1.23). Genes: bma-dut-1 (Bm4846, A0A0K0JGF3)
  dUTP + H2O = dUMP + diphosphate + H(+) [RHEA:10248]
